Pyridoxal 5'-phosphate biosynthesis in Jiangella rhizosphaerae

Class: Cofactor biosynthesis. Proteins placed by automatic annotation (unreviewed entries).

Member: pyridoxal 5'-phosphate synthase (glutamine hydrolyzing) (EC 4.3.3.6). Genes: pdxS (DY240_17390, A0A418KNI1)
  aldehydo-D-ribose 5-phosphate + D-glyceraldehyde 3-phosphate + L-glutamine = pyridoxal 5'-phosphate + L-glutamate + phosphate + 3 H2O + H(+) [RHEA:31507]
Member: pyridoxal 5'-phosphate synthase (glutamine hydrolyzing) (EC 4.3.3.6); glutaminase (EC 3.5.1.2). Genes: pdxT (DY240_17400, A0A418KNP1)
  aldehydo-D-ribose 5-phosphate + D-glyceraldehyde 3-phosphate + L-glutamine = pyridoxal 5'-phosphate + L-glutamate + phosphate + 3 H2O + H(+) [RHEA:31507]
  L-glutamine + H2O = L-glutamate + NH4(+) [RHEA:15889]
